Organism: Lactuca sativa
Source: MapMan bin assignment (PLAZA 5.0)

Type-I prenyltransferase heterodimer (4):
Lsat_1_v5_gn_9_14160, Lsat_1_v5_gn_2_119720, Lsat_1_v5_gn_2_92181, Lsat_1_v5_gn_6_55280

Farnesyl-L-cysteine lyase (1):
Lsat_1_v5_gn_1_78000

MapMan bin: Protein modification > lipidation > Cys-linked prenylation
Identifier: 18.3.2
Parent bin: Protein modification > lipidation
Child terms with annotated genes: Protein modification > lipidation > Cys-linked prenylation > type-I protein prenyltransferase heterodimer (4); Protein modification > lipidation > Cys-linked prenylation > farnesyl-L-cysteine lyase (FLCY) (1)
